Erythritol degradation in Roseinatronobacter ekhonensis

Class: Carbohydrate metabolism. Proteins placed by automatic annotation (unreviewed entries).

Member: L-erythrulose-1-phosphate isomerase (EC 5.3.1.33). Genes: tpiA (ROE7235_03032, A0A3B0MC82)
  L-erythrulose 1-phosphate = D-erythrulose 4-phosphate [RHEA:49588]
